Pyrimidine synthesis in Barnesiella intestinihominis ERR2230085
Subsystem of AGORA2 Barnesiella intestinihominis ERR2230085, a genome-scale metabolic model of Barnesiella intestinihominis ERR2230085, version 2.01. It holds 12 reactions and 16 genes.

reaction | equation | compartment | EC | gene rule | PMID
CBPS: Carbamoyl-Phosphate Synthase (Glutamine-Hydrolysing) | 2 ATP + L-glutamine + H2O + Bicarbonate -> 2 ADP + Carbamoyl phosphate + L-glutamate + 2 H+ + phosphate | cytosol | 6.3.5.5 | ERR2230085.contigs.RAST.CDS.814 and ERR2230085.contigs.RAST.CDS.813 | -
ASPCT: aspartate carbamoyltransferase | L-aspartate + Carbamoyl phosphate -> N-Carbamoyl-L-aspartate + H+ + phosphate | cytosol | 2.1.3.2 | ERR2230085.contigs.RAST.CDS.986 or ERR2230085.contigs.RAST.CDS.987 | -
DHORTS: Dihydroorotase | (S)-dihydroorotate + H2O <-> N-Carbamoyl-L-aspartate + H+ | cytosol | 3.5.2.3 | ERR2230085.contigs.RAST.CDS.1146 | -
CTPS2: CTP Synthase (Glutamine) | ATP + L-glutamine + H2O + UTP -> ADP + CTP + L-glutamate + 2 H+ + phosphate | cytosol | 6.3.4.2 | ERR2230085.contigs.RAST.CDS.2844 | -
DHORD2: dihydoorotic acid dehydrogenase (quinone8) | (S)-dihydroorotate + Ubiquinone-8 -> Orotate + Ubiquinol-8 | cytosol | 1.3.5.2 | ERR2230085.contigs.RAST.CDS.836 and ERR2230085.contigs.RAST.CDS.835 | -
OROTPT: Orotidine-5-phosphate pyrophosphate phosphoribosyltransferase | Orotate + 5-Phospho-alpha-D-ribose 1-diphosphate -> Orotidine 5-phosphate + Diphosphate | cytosol | 2.4.2.10 | ERR2230085.contigs.RAST.CDS.207 | -
OMPDC: Orotidine-5-Phosphate Decarboxylase | H+ + Orotidine 5-phosphate -> CO2 + UMP | cytosol | 4.1.1.23 | ERR2230085.contigs.RAST.CDS.2370 | -
DHORD5: dihydroorotic acid (menaquinone-8) | (S)-dihydroorotate + Menaquinone 8 -> Menaquinol 8 + Orotate | cytosol | 1.3.5.2 | ERR2230085.contigs.RAST.CDS.836 and ERR2230085.contigs.RAST.CDS.835 | -
URIK1: Uridine Kinase (ATP:Uridine) | ATP + Uridine -> ADP + H+ + UMP | cytosol | 2.7.1.213, 2.7.1.48 | ERR2230085.contigs.RAST.CDS.873 or ERR2230085.contigs.RAST.CDS.1587 | -
URIK2: uridine kinase (GTP:Uridine) | GTP + Uridine -> GDP + H+ + UMP | cytosol | 2.7.1.48 | ERR2230085.contigs.RAST.CDS.873 or ERR2230085.contigs.RAST.CDS.1587 | -
URIK3: uridine kinase (ITP:Uridine) | ITP(3-) + Uridine -> H+ + IDP(3-) + UMP | cytosol | 2.7.1.48 | ERR2230085.contigs.RAST.CDS.873 or ERR2230085.contigs.RAST.CDS.1587 | -
YUMPS: yUMP synthetase | alpha-D-Ribose 5-phosphate + uracil <-> H2O + Pseudouridine 5-phosphate | cytosol | 4.2.1.70 | (ERR2230085.contigs.RAST.CDS.1190 and ERR2230085.contigs.RAST.CDS.1482) or unknown genes and ERR2230085.contigs.RAST.CDS.79 and unknown gene and ERR2230085.contigs.RAST.CDS.1196) | -